(S)-allantoin degradation in Mesorhizobium hungaricum

Class: Nitrogen metabolism. Proteins placed by automatic annotation (unreviewed entries).

Member: ureidoglycolate lyase (EC 4.3.2.3). Genes: allA (QV13_01950, A0A1C2EBV4)
  (S)-ureidoglycolate = urea + glyoxylate [RHEA:11304]
